L-arginine biosynthesis in Desertihabitans brevis

Class: Amino-acid biosynthesis. Proteins placed by automatic annotation (unreviewed entries).

Sub-pathway: N(2)-acetyl-L-ornithine from L-glutamate
Step 1 of 4: amino-acid N-acetyltransferase (EC 2.3.1.1); glutamate N-acetyltransferase (EC 2.3.1.35). Genes: argJ (DT076_17735, A0A367YQY3)
  L-glutamate + acetyl-CoA = N-acetyl-L-glutamate + CoA + H(+) [RHEA:24292]
  N(2)-acetyl-L-ornithine + L-glutamate = N-acetyl-L-glutamate + L-ornithine [RHEA:15349]
Step 2 of 4: acetylglutamate kinase (EC 2.7.2.8). Genes: argB (DT076_17740, A0A367YR50)
  N-acetyl-L-glutamate + ATP = N-acetyl-L-glutamyl 5-phosphate + ADP [RHEA:14629]
Step 3 of 4: N-acetyl-gamma-glutamyl-phosphate reductase (EC 1.2.1.38). Genes: argC (DT076_17730, A0A367YQP5)
  N-acetyl-L-glutamate 5-semialdehyde + phosphate + NADP(+) = N-acetyl-L-glutamyl 5-phosphate + NADPH + H(+) [RHEA:21588]
Step 4 of 4: acetylornithine transaminase (EC 2.6.1.11). Genes: argD (DT076_17745, A0A367YQW5)
  N(2)-acetyl-L-ornithine + 2-oxoglutarate = N-acetyl-L-glutamate 5-semialdehyde + L-glutamate [RHEA:18049]

Sub-pathway: carbamoyl phosphate from bicarbonate
Step 1 of 1: carbamoyl-phosphate synthase (glutamine-hydrolyzing) (EC 6.3.5.5). Genes: carA (DT076_01465, A0A367YZ14)
  hydrogencarbonate + L-glutamine + 2 ATP + H2O = carbamoyl phosphate + L-glutamate + 2 ADP + phosphate + 2 H(+) [RHEA:18633]
  L-glutamine + H2O = L-glutamate + NH4(+) [RHEA:15889]
Step 1 of 1: carbamoyl-phosphate synthase (glutamine-hydrolyzing) (EC 6.3.5.5); carbamoyl-phosphate synthase (ammonia) (EC 6.3.4.16). Genes: carB (DT076_01470, A0A367YZ36)
  hydrogencarbonate + L-glutamine + 2 ATP + H2O = carbamoyl phosphate + L-glutamate + 2 ADP + phosphate + 2 H(+) [RHEA:18633]
  hydrogencarbonate + NH4(+) + 2 ATP = carbamoyl phosphate + 2 ADP + phosphate + 2 H(+) [RHEA:18029]

Sub-pathway: L-arginine from L-ornithine and carbamoyl phosphate
Step 2 of 3: argininosuccinate synthase (EC 6.3.4.5). Genes: argG (DT076_17115, A0A367YR40)
  L-citrulline + L-aspartate + ATP = 2-(N(omega)-L-arginino)succinate + AMP + diphosphate + H(+) [RHEA:10932]
Step 3 of 3: argininosuccinate lyase (EC 4.3.2.1). Genes: argH (DT076_17760, A0A367YTA9)
  2-(N(omega)-L-arginino)succinate = fumarate + L-arginine [RHEA:24020]

Not placed at a step:
Other members. Genes: argR (DT076_17755, A0A367YR03)
